One subsystem of Path2Models BMID000000140944, a genome-scale metabolic model of Giardia intestinalis (strain ATCC 50803 / WB clone C6): 8 reactions and 8 genes.
The model assigns no subsystems; reactions are grouped by the KEGG pathway of their KEGG reaction, so a group may be only a fragment of its pathway. Arrows are two-way because the pipeline did not curate directions.

reaction | equation | compartment | EC | gene rule | PMID
alpha-D-Glucose 6-phosphate ketol-isomerase | beta-D-fructofuranose 6-phosphate(2-) ⇌ alpha-D-glucose 6-phosphate(2-) | intracellular | 5.3.1.9 | GL50803_9115 | -
acetyl-CoA:D-glucosamine-6-phosphate N-acetyltransferase | H(+) + CoA + N-acetyl-D-glucosamine 6-phosphate ⇌ acetyl-CoA(4-) + 2-ammonio-2-deoxy-D-glucopyranose 6-phosphate(1-) | intracellular | 2.3.1.4 | GL50803_14259 or GL50803_14651 | -
N-Acetyl-D-glucosamine-6-phosphate amidohydrolase | H2O + N-acetyl-D-glucosamine 6-phosphate ⇌ acetate + 2-ammonio-2-deoxy-D-glucopyranose 6-phosphate(1-) | intracellular | 3.5.1.25 | GL50803_14259 or GL50803_14651 | -
UTP:alpha-D-glucose-1-phosphate uridylyltransferase | H(+) + diphosphate(3-) + UDP-D-glucose(2-) ⇌ H(+) + UTP (3-) + alpha-D-glucose 1-phosphate(2-) | intracellular | 2.7.7.9 | GL50803_29307 | -
UTP:N-acetyl-alpha-D-glucosamine-1-phosphate uridylyltransferase | H(+) + diphosphate(3-) + UDP-N-acetyl-alpha-D-glucosamine(2-) ⇌ H(+) + UTP (3-) + N-acetyl-alpha-D-glucosamine 1-phosphate(2-) | intracellular | 2.7.7.23 | GL50803_16217 | -
D-mannose 6-phosphate 1,6-phosphomutase | alpha-D-mannose 1-phosphate(2-) ⇌ D-mannopyranose 6-phosphate(2-) | intracellular | 5.4.2.8 | GL50803_16069 or GL50803_17254 | -
GTP:alpha-D-mannose-1-phosphate guanylyltransferase | H(+) + GTP + alpha-D-mannose 1-phosphate(2-) ⇌ diphosphate(3-) + GDP-alpha-D-mannose | intracellular | 2.7.7.13 | GL50803_16598 | -
GDP:D-mannose-1-phosphate guanylyltransferase | H(+) + GDP-alpha-D-mannose + phosphate ⇌ H(+) + GDP(2-) + alpha-D-mannose 1-phosphate(2-) | intracellular | 2.7.7.22 | GL50803_16598 | -

Genes: GL50803_9115, GL50803_29307, GL50803_16069, GL50803_17254, GL50803_16598, GL50803_16217, GL50803_14259, GL50803_14651

Subsystem: Amino sugar and nucleotide sugar metabolism